A KEGG organism pathway
Organism: Bucephala clangula (common goldeneye) (Eukaryotes > Animals > Birds > Anseriformes)
Genes are placed on KEGG's reference pathway by orthology. The organism may not use every step.
Only part of this genome's gene assignments is listed here.

[Reaction sequence 1 (genes listed for only part of it)]
1) D-Mannose => D-Mannose 6-phosphate. ATP + D-Mannose <=> ADP + D-Mannose 6-phosphate (R01326, EC 2.7.1.1). Catalysed by hexokinase: LOC308446303 (308446303), LOC308446304 (308446304), HK3 (308449153), LOC308453574 (308453574).
2) D-Mannose 6-phosphate <=> D-Mannose 1-phosphate (R01818, EC 5.4.2.8). Catalysed by phosphomannomutase: PMM1 (308441830), PMM2 (308449504).
3) D-Mannose 1-phosphate => GDP-mannose. Reaction R00885.

[Further reactions]
* GDP-mannose => GDP-4-dehydro-6-deoxy-D-mannose. GDP-mannose <=> GDP-4-dehydro-6-deoxy-D-mannose + H2O (R00888, EC 4.2.1.47). Catalysed by GDPmannose 4,6-dehydratase: GMDS (308441312).
* D-Fructose => D-Fructose 6-phosphate. ATP + D-Fructose <=> ADP + D-Fructose 6-phosphate (R00760, EC 2.7.1.1). Catalysed by hexokinase: LOC308446303, LOC308446304, HK3, LOC308453574.
* D-Fructose 6-phosphate => D-Fructose 1,6-bisphosphate. ATP + D-Fructose 6-phosphate <=> ADP + D-Fructose 1,6-bisphosphate (R00756, EC 2.7.1.11). Catalysed by 6-phosphofructokinase 1: PFKP (308443568), PFKL (308447025), PFKM (308453975).
* D-Fructose 1,6-bisphosphate <=> D-Glyceraldehyde 3-phosphate. D-Fructose 1,6-bisphosphate <=> Glycerone phosphate + D-Glyceraldehyde 3-phosphate (R01068, EC 4.1.2.13). Catalysed by fructose-bisphosphate aldolase, class I: ALDOC (308451638), ALDOB (308455695).
* D-Glyceraldehyde 3-phosphate <=> Glycerone phosphate (R01015, EC 5.3.1.1). Catalysed by triosephosphate isomerase (TIM): TPI1 (308450378).
* beta-D-Fructose 2,6-bisphosphate => D-Fructose 6-phosphate. beta-D-Fructose 2,6-bisphosphate + H2O <=> D-Fructose 6-phosphate + Orthophosphate (R00763, EC 3.1.3.46). Catalysed by 6-phosphofructo-2-kinase / fructose-2,6-biphosphatase 3: PFKFB3 (308442439); 6-phosphofructo-2-kinase / fructose-2,6-biphosphatase 2: PFKFB2 (308452832).
* D-Fructose 1-phosphate <=> Glycerone phosphate + D-Glyceraldehyde (R02568, EC 4.1.2.13). Catalysed by fructose-bisphosphate aldolase, class I: ALDOC, ALDOB.
* D-Glyceraldehyde => D-Glyceraldehyde 3-phosphate. ATP + D-Glyceraldehyde <=> ADP + D-Glyceraldehyde 3-phosphate (R01059, EC 2.7.1.28). Catalysed by triose/dihydroxyacetone kinase / FAD-AMP lyase (cyclizing): TKFC (308444786).
* beta-D-Fructose 2,6-bisphosphate => beta-D-Fructose 6-phosphate. beta-D-Fructose 2,6-bisphosphate + H2O <=> beta-D-Fructose 6-phosphate + Orthophosphate (R02731, EC 3.1.3.46). Catalysed by 6-phosphofructo-2-kinase / fructose-2,6-biphosphatase 3: PFKFB3.
* D-Sorbitol <=> alpha-D-Glucose. D-Sorbitol + NADP+ <=> alpha-D-Glucose + NADPH + H+ (R01787, EC 1.1.1.21). Catalysed by aldehyde reductase: LOC308442331 (308442331), LOC308442332 (308442332).
* L-Fucose 1-phosphate <=> GDP-L-fucose. GTP + L-Fucose 1-phosphate <=> Diphosphate + GDP-L-fucose (R01951, EC 2.7.7.30). Catalysed by fucose-1-phosphate guanylyltransferase: FPGT (308446482).

Name of this pathway: Fructose and mannose metabolism - Bucephala clangula (common goldeneye)
KEGG pathway bcla00051
Class: Metabolism > Carbohydrate metabolism

[Modules complete in this genome]
* GDP-Man biosynthesis, Man => GDP-Man (M01015)
* GDP-Man biosynthesis, Fru-6P => GDP-Man (M01000)
